Organism: Gallus gallus

Inferred computationally, by protein orthology, from the curated human pathway; names of forms and residue numbers follow that pathway's proteins.

Steps in order:

Reaction 1: GATAD2A is SUMOylated
Inputs: 2 SUMO1:C93-UBE2I + GATAD2A
Outputs: 2 UBE2I + polySUMO1-K30, K487 GATAD2A
Compartment: nucleoplasm
Catalysed by: SUMO1:C93-UBE2I, SUMO transferase activity (active unit: UBE2I)
Where:
  SUMO1:C93-UBE2I = complex of SUMO1-C93-UBE2I, UBE2I-G97-SUMO1
  SUMO1-C93-UBE2I: with S-(glycyl)-L-cysteine (Cys-Gly) at 93
  UBE2I-G97-SUMO1: with S-(glycyl)-L-cysteine (Cys-Gly) at 97
  polySUMO1-K30, K487 GATAD2A: with sumoylated lysine at 30, sumoylated lysine at 487
References, PMID: 16738318, 35798615, 25796366, 30122475
Followed by: step 5

Reaction 2: HDAC1, 2 bind MTA1, 2, 3 and RBBP4,7
Inputs: 2 MTA1, MTA2, MTA3 + 4 RBBP4 + 2 HDAC1,HDAC2
Outputs: HDAC1, HDAC2:MTA1, MTA2, MTA3:RBBP4,RBBP7
Compartment: nucleoplasm
Where:
  MTA1, MTA2, MTA3 = any of MTA1, MTA2, MTA3
  HDAC1,HDAC2 = any of HDAC1, HDAC2
  HDAC1, HDAC2:MTA1, MTA2, MTA3:RBBP4,RBBP7 = complex of 2 MTA1, MTA2, MTA3, 4 RBBP4, 2 HDAC1,HDAC2
References, PMID: 25352341, 21047798, 18571423, 16707490, 33283408, 38813086, 24554700, 24920672, 22398447, 15920470, 33264408, 27144666, 35798615, 23791785, 23021223, 27098840, 33264611
Followed by: step 5, step 3

Reaction 3: PWWP2A, PWWP2B bind HDAC1,2:MTA1,MTA2,MTA3:RPPB4,RPPB7
Inputs: HDAC1, HDAC2:MTA1, MTA2, MTA3:RBBP4,RBBP7 + PWWP2B
Outputs: HDAC1, HDAC2:MTA1,MTA2,MTA3:RBBP4,RBBP7:PWWP2A,PWWP2B
Compartment: nucleoplasm
Where:
  HDAC1, HDAC2:MTA1,MTA2,MTA3:RBBP4,RBBP7:PWWP2A,PWWP2B = complex of HDAC1, HDAC2:MTA1, MTA2, MTA3:RBBP4,RBBP7, PWWP2B
References, PMID: 30327463, 35798615, 30228260

Reaction 4: GATAD2B is SUMOylated
Inputs: GATAD2B + SUMO1:C93-UBE2I
Outputs: monoSUMO1-K33 GATAD2B + UBE2I
Compartment: nucleoplasm
Catalysed by: SUMO1:C93-UBE2I, SUMO transferase activity (active unit: UBE2I)
Where:
  monoSUMO1-K33 GATAD2B: with sumoylated lysine at 33
References, PMID: 16738318, 35798615, 25796366
Followed by: step 5

Reaction 5: MBD2, MBD3 and GATAD2A, GATAD2B bind core NuRD complex
Inputs: HDAC1, HDAC2:MTA1, MTA2, MTA3:RBBP4,RBBP7 + MBD2,MBD3 + SUMO1-GATAD2A, SUMO1-GATAD2B
Outputs: HDAC1, HDAC2:MTA1, MTA2, MTA3:RBBP4, RBBP7:MBD2, MBD3:GATAD2A, GATAD2B
Compartment: nucleoplasm
Where:
  MBD2,MBD3 = any of MBD2(1-411), MBD3
  SUMO1-GATAD2A, SUMO1-GATAD2B = any of monoSUMO1-K33 GATAD2B, polySUMO1-K30, K487 GATAD2A
  HDAC1, HDAC2:MTA1, MTA2, MTA3:RBBP4, RBBP7:MBD2, MBD3:GATAD2A, GATAD2B = complex of HDAC1, HDAC2:MTA1, MTA2, MTA3:RBBP4,RBBP7, MBD2,MBD3, SUMO1-GATAD2A, SUMO1-GATAD2B
References, PMID: 16428440, 27732854, 33283408, 31626804, 29567833, 25753662, 23361464, 16415179, 30980593, 15516265, 23239876, 24385926, 30228260, 25123934, 30828972, 24307175, 30327463, 29063705, 27235397, 35798615, 27117189, 12183469, 21490301, 33264611
Followed by: step 7, step 6, step 8

Reaction 6: MBD3L2 binds MBD3 NuRD core complex
Inputs: HDAC1,HDAC2:MTA1,MTA2,MTA3:RBBP4,BBP7:MBD3:GATAD2A,GATAD2B + MBD2(1-208)
Outputs: MBD3L2:HDAC1,HDAC2:MTA1,MTA2,MTA3:RBBP4,RBBP7:MBD3:GATAD2A,GATAD2B
Compartment: nucleoplasm
Where:
  HDAC1,HDAC2:MTA1,MTA2,MTA3:RBBP4,BBP7:MBD3:GATAD2A,GATAD2B = complex of HDAC1, HDAC2:MTA1, MTA2, MTA3:RBBP4,RBBP7, MBD3, SUMO1-GATAD2A, SUMO1-GATAD2B
  MBD3L2:HDAC1,HDAC2:MTA1,MTA2,MTA3:RBBP4,RBBP7:MBD3:GATAD2A,GATAD2B = complex of HDAC1,HDAC2:MTA1,MTA2,MTA3:RBBP4,BBP7:MBD3:GATAD2A,GATAD2B, MBD2(1-208)
References, PMID: 15701600, 15456747, 12504854

Reaction 7: CHD and CDK2AP subunits are recruited to NuRD
Inputs: HDAC1, HDAC2:MTA1, MTA2, MTA3:RBBP4, RBBP7:MBD2, MBD3:GATAD2A, GATAD2B + CHD3, CHD4, CHD5 + CDK2AP1,CDK2AP2
Outputs: NuRD
Compartment: nucleoplasm
Where:
  CHD3, CHD4, CHD5 = any of LOC107050721, CHD4, CHD5
  CDK2AP1,CDK2AP2 = any of CDK2AP1, CDK2AP2
  NuRD = complex of HDAC1, HDAC2:MTA1, MTA2, MTA3:RBBP4, RBBP7:MBD2, MBD3:GATAD2A, GATAD2B, CHD3, CHD4, CHD5, CDK2AP1,CDK2AP2
References, PMID: 27806305, 33283408, 31626804, 20523938, 28977666, 34725129, 19927129, 38081975, 31253978, 29063705, 35798615, 24419087, 27117189, 37190088, 24252660
Leads on, in another pathway, to: PHF6 binds NuRD; ZNF827 and NR2C2,NR2F2 recruit NuRD to telomeric chromatin; NuRD binds Ikaros family member proteins

Reaction 8: MBD3L1 binds MBD2 NuRD core complex
Inputs: HDAC1,HDAC2:MTA1,MTA2,MTA3:RBBP4,BBP7:MBD2:GATAD2A,GATAD2B + MBD2(1-194)
Outputs: MBD3L1:HDAC1,HDAC2:MTA1,MTA2,MTA3:RBBP4,RBBP7:MBD2:GATAD2A,GATAD2B
Compartment: nucleoplasm
Where:
  HDAC1,HDAC2:MTA1,MTA2,MTA3:RBBP4,BBP7:MBD2:GATAD2A,GATAD2B = complex of HDAC1, HDAC2:MTA1, MTA2, MTA3:RBBP4,RBBP7, MBD2(1-411), SUMO1-GATAD2A, SUMO1-GATAD2B
  MBD3L1:HDAC1,HDAC2:MTA1,MTA2,MTA3:RBBP4,RBBP7:MBD2:GATAD2A,GATAD2B = complex of HDAC1,HDAC2:MTA1,MTA2,MTA3:RBBP4,BBP7:MBD2:GATAD2A,GATAD2B, MBD2(1-194)
References, PMID: 15701600, 15456747, 12504854

Members (sub-pathways included) (42): A0A8V0YLZ9, CDK2AP1, CDK2AP2, CHD4, CHD5, GATAD2A, GATAD2B, H2A-IX, H2AC32, H2AX, H2B-I, H2B-V, H2B-VII, H2B-VIII, H2BK1, H3-I, H3-IX, H4-I, HDAC1, HDAC2, HIST1H2B5L, IKZF1, IKZF2, IKZF3, LOC107050721, MBD2, MBD3, MTA1, MTA2, MTA3, NR2C2, NR2F2, PHF6, PWWP2B, RBBP4, SUMO1, UBE2I, ZMYND8, ZNF532, ZNF592, ZNF687, ZNF827

These steps make up the pathway: NuRD complex assembly
Reactome R-GGA-9937850

Parent pathway: CHD3, CHD4, CHD5 subfamily
Sub-pathways:
- Interaction of NuRD complexes with transcription factors

References, PMID: 38971208, 16428440, 27806305, 31491387, 34725129, 30008319, 38081975, 9885572, 25825869, 15189737, 9804427, 37190088, 10444591, 32251276